Pyrimidine metabolism - Shewanella carassii
KEGG pathway scaa00240
Organism: Shewanella carassii (Prokaryotes > Bacteria > other Gammaproteobacteria > Shewanella)
Derived from the reference map by orthology, which does not show that the pathway is active here.
Only part of this genome's gene assignments is listed here.
Class: Metabolism > Nucleotide metabolism

## Pyrimidine deoxyribonucleotide biosynthesis, UDP => dTTP (module M00938, complete in this genome)
Step 1: UDP => dUDP. dUDP + Thioredoxin disulfide + H2O <=> Thioredoxin + UDP (R02018, EC 1.17.4.1). Catalysed by ribonucleoside-diphosphate reductase alpha chain: nrdA (TUM17387_19440); ribonucleoside-diphosphate reductase beta chain: nrdB (TUM17387_19430).
Step 2: dUDP <=> dUTP. ATP + dUDP <=> ADP + dUTP (R02331, EC 2.7.4.6). Catalysed by nucleoside-diphosphate kinase: ndk (TUM17387_15090).
Step 3: dUTP => dUMP. dUTP + H2O <=> dUMP + Diphosphate (R02100, EC 3.6.1.23). Catalysed by dUTP diphosphatase: dut (TUM17387_03330).
Step 4: dUMP => dTMP. dUMP + 5,10-Methylenetetrahydrofolate <=> Dihydrofolate + dTMP (R02101, EC 2.1.1.45). Catalysed by thymidylate synthase: thyA (TUM17387_11180), TUM17387_13800.
Step 5: dTMP => dTDP. ATP + dTMP <=> ADP + dTDP (R02094, EC 2.7.4.9). Catalysed by dTMP kinase: tmk (TUM17387_17860).
Step 6: dTDP <=> dTTP. ATP + dTDP <=> ADP + dTTP (R02093, EC 2.7.4.6). Catalysed by nucleoside-diphosphate kinase: ndk.

## Pyrimidine ribonucleotide biosynthesis, UMP => UDP/UTP,CDP/CTP (module M00052, complete in this genome)
Step 1: UMP <=> UDP. ATP + UMP <=> ADP + UDP (R00158, EC 2.7.4.22). Catalysed by uridylate kinase: pyrH (TUM17387_27490).
Step 2: UDP <=> UTP. ATP + UDP <=> ADP + UTP (R00156, EC 2.7.4.6). Catalysed by nucleoside-diphosphate kinase: ndk.
Step 3: UTP => CTP. ATP + UTP + Ammonia <=> ADP + Orthophosphate + CTP (R00571, EC 6.3.4.2). Catalysed by CTP synthase: pyrG (TUM17387_12410). Alternatively: ATP + UTP + L-Glutamine + H2O <=> ADP + Orthophosphate + CTP + L-Glutamate (R00573, EC 6.3.4.2). Catalysed by CTP synthase: pyrG.
Step 4: CTP <=> CDP. ATP + CDP <=> ADP + CTP (R00570, EC 2.7.4.6). Catalysed by nucleoside-diphosphate kinase: ndk.

## Deoxyribonucleotide biosynthesis, ADP/GDP/CDP/UDP => dATP/dGTP/dCTP/dUTP (module M00053, complete in this genome)
Step 1: ADP => dADP. dADP + Thioredoxin disulfide + H2O <=> Thioredoxin + ADP (R02017, EC 1.17.4.1). Catalysed by ribonucleoside-diphosphate reductase alpha chain: nrdA; ribonucleoside-diphosphate reductase beta chain: nrdB.
Step 2: dADP => dATP. ATP + dADP <=> ADP + dATP (R01137, EC 2.7.4.6). Catalysed by nucleoside-diphosphate kinase: ndk.
Step 3: New starting compound: GDP => dGDP. dGDP + Thioredoxin disulfide + H2O <=> GDP + Thioredoxin (R02019, EC 1.17.4.1). Catalysed by ribonucleoside-diphosphate reductase alpha chain: nrdA; ribonucleoside-diphosphate reductase beta chain: nrdB.
Step 4: dGDP => dGTP. ATP + dGDP <=> ADP + dGTP (R01857, EC 2.7.4.6). Catalysed by nucleoside-diphosphate kinase: ndk.
Step 5: New starting compound: CDP => dCDP. dCDP + Thioredoxin disulfide + H2O <=> Thioredoxin + CDP (R02024, EC 1.17.4.1). Catalysed by ribonucleoside-diphosphate reductase alpha chain: nrdA; ribonucleoside-diphosphate reductase beta chain: nrdB.
Step 6: dCDP <=> dCTP. ATP + dCDP <=> ADP + dCTP (R02326, EC 2.7.4.6). Catalysed by nucleoside-diphosphate kinase: ndk.
Step 7: New starting compound: UDP => dUDP. Reaction R02018 (nrdA, nrdB), as in step 1 of module M00938.
Step 8: dUDP <=> dUTP. Reaction R02331 (ndk), as in step 2 of module M00938.

## De novo pyrimidine biosynthesis, glutamine (+ PRPP) => UMP (module M00051, partly present)
Step 1: L-Glutamine => Carbamoyl phosphate. 2 ATP + L-Glutamine + HCO3- + H2O <=> 2 ADP + Orthophosphate + L-Glutamate + Carbamoyl phosphate (R00575, EC 6.3.5.5). Catalysed by carbamoyl-phosphate synthase large subunit: carB (TUM17387_29030); carbamoyl-phosphate synthase small subunit: carA (TUM17387_29040).
Step 2: Carbamoyl phosphate => N-Carbamoyl-L-aspartate. Carbamoyl phosphate + L-Aspartate <=> Orthophosphate + N-Carbamoyl-L-aspartate (R01397, EC 2.1.3.2). Catalysed by aspartate carbamoyltransferase catalytic subunit: pyrB (TUM17387_10930).
Step 3: N-Carbamoyl-L-aspartate <=> (S)-Dihydroorotate. (S)-Dihydroorotate + H2O <=> N-Carbamoyl-L-aspartate (R01993, EC 3.5.2.3). Catalysed by dihydroorotase: TUM17387_17590.
Step 4: (S)-Dihydroorotate <=> Orotate. (S)-Dihydroorotate + Quinone <=> Orotate + Hydroquinone (R01868, EC 1.3.5.2). Catalysed by dihydroorotate dehydrogenase: pyrD (TUM17387_18060).
Step 5: Orotate + 5-Phospho-alpha-D-ribose 1-diphosphate <=> Orotidine 5'-phosphate. Orotidine 5'-phosphate + Diphosphate <=> Orotate + 5-Phospho-alpha-D-ribose 1-diphosphate (R01870, EC 2.4.2.10). Catalysed by orotate phosphoribosyltransferase: pyrE (TUM17387_03290).
Step 6: Orotidine 5'-phosphate => UMP. Orotidine 5'-phosphate <=> UMP + CO2 (R00965, EC 4.1.1.23). Catalysed by orotidine-5'-phosphate decarboxylase: pyrF (TUM17387_19560).

## Further reactions
Uracil => UMP. UMP + Diphosphate <=> Uracil + 5-Phospho-alpha-D-ribose 1-diphosphate (R00966, EC 2.4.2.9). Catalysed by uracil phosphoribosyltransferase: upp (TUM17387_23690).
UMP => Uridine. UMP + H2O <=> Uridine + Orthophosphate (R00963, EC 3.1.3.5, 3.1.3.-). Catalysed by 5'-nucleotidase: TUM17387_26200; 5'-nucleotidase: nagD (TUM17387_23720); 5'/3'-nucleotidase: surE (TUM17387_12470); pyrimidine 5'-nucleotidase: yjjG (TUM17387_35840); 5'-nucleotidase / UDP-sugar diphosphatase: ushA (TUM17387_17390).
Uridine => UMP. ATP + Uridine <=> ADP + UMP (R00964, EC 2.7.1.48). Catalysed by uridine kinase: udk (TUM17387_17820).
Uracil <=> Pseudouridine 5'-phosphate. Uracil + D-Ribose 5-phosphate <=> Pseudouridine 5'-phosphate + H2O (R01055, EC 4.2.1.70). Catalysed by pseudouridylate synthase: psuG (TUM17387_21240).
UMP => Uracil. UMP + H2O <=> Uracil + D-Ribose 5-phosphate (R12955, EC 3.2.2.10). Catalysed by pyrimidine/purine-5'-nucleotide nucleosidase: TUM17387_12220.
Uridine => UMP. UTP + Uridine <=> UDP + UMP (R00967). Catalysed by uridine kinase: udk.
Uridine => UMP. GTP + Uridine <=> GDP + UMP (R00968, EC 2.7.1.48). Catalysed by uridine kinase: udk.
Uridine => UMP. ITP + Uridine <=> IDP + UMP (R00970). Catalysed by uridine kinase: udk.
Uridine => Uracil. Uridine + H2O <=> Uracil + D-Ribose (R01080, EC 3.2.2.3, 3.2.2.8). Catalysed by pyrimidine-specific ribonucleoside hydrolase: rihA (TUM17387_08680).
Uridine <=> Uracil. Uridine + Orthophosphate <=> Uracil + alpha-D-Ribose 1-phosphate (R01876, EC 2.4.2.3). Catalysed by uridine phosphorylase: nadP (TUM17387_04940), udp (TUM17387_34640).
Uridine => UMP. dGTP + Uridine <=> dGDP + UMP (R01880). Catalysed by uridine kinase: udk.
Uridine => UMP. dTTP + Uridine <=> dTDP + UMP (R02097). Catalysed by uridine kinase: udk.
Uridine => UMP. dCTP + Uridine <=> dCDP + UMP (R02327). Catalysed by uridine kinase: udk.
Uridine => UMP. dUTP + Uridine <=> dUDP + UMP (R02332). Catalysed by uridine kinase: udk.
dUMP => dUDP. ATP + dUMP <=> ADP + dUDP (R02098, EC 2.7.4.9). Catalysed by dTMP kinase: tmk.
dUMP => Deoxyuridine. dUMP + H2O <=> Deoxyuridine + Orthophosphate (R02102, EC 3.1.3.5, 3.1.3.89, 3.1.3.-). Catalysed by 5'-nucleotidase: TUM17387_26200; 5'-nucleotidase: nagD; 5'/3'-nucleotidase: surE; 5'-deoxynucleotidase: TUM17387_19600; pyrimidine 5'-nucleotidase: yjjG; 5'-nucleotidase / UDP-sugar diphosphatase: ushA.
Deoxyuridine => dUMP. ATP + Deoxyuridine <=> ADP + dUMP (R02099, EC 2.7.1.21). Catalysed by thymidine kinase: tdk (TUM17387_13250).
Deoxyuridine <=> Uracil. Deoxyuridine + Orthophosphate <=> Uracil + 2-Deoxy-D-ribose 1-phosphate (R02484, EC 2.4.2.3, 2.4.2.4). Catalysed by uridine phosphorylase: nadP, udp; thymidine phosphorylase: deoA (TUM17387_28760).
dTMP => Thymidine. dTMP + H2O <=> Thymidine + Orthophosphate (R01569, EC 3.1.3.5, 3.1.3.89, 3.1.3.-). Catalysed by 5'-nucleotidase: TUM17387_26200; 5'-nucleotidase: nagD; 5'/3'-nucleotidase: surE; 5'-deoxynucleotidase: TUM17387_19600; pyrimidine 5'-nucleotidase: yjjG; 5'-nucleotidase / UDP-sugar diphosphatase: ushA.
Thymidine => dTMP. ATP + Thymidine <=> ADP + dTMP (R01567, EC 2.7.1.21). Catalysed by thymidine kinase: tdk.
dTMP => Thymine. dTMP + H2O <=> Thymine + 2-Deoxy-D-ribose 1-phosphate (R12956, EC 3.2.2.10). Catalysed by pyrimidine/purine-5'-nucleotide nucleosidase: TUM17387_12220.
Thymidine <=> Thymine + 2-Deoxy-D-ribose 1-phosphate. Thymidine + Orthophosphate <=> Thymine + 2-Deoxy-D-ribose 1-phosphate (R01570, EC 2.4.2.4). Catalysed by thymidine phosphorylase: deoA.
dTTP => dTMP. dTTP + H2O <=> dTMP + Diphosphate (R11323, EC 3.6.1.9, 3.6.1.-). Catalysed by nucleoside triphosphate diphosphatase: TUM17387_12390; nucleoside triphosphate pyrophosphatase: TUM17387_34090.
UTP => UMP. UTP + H2O <=> UMP + Diphosphate (R00662, EC 3.6.1.9, 3.6.1.-). Catalysed by nucleoside triphosphate diphosphatase: TUM17387_12390; nucleoside triphosphate pyrophosphatase: TUM17387_34090.
UTP => dUTP. UTP + Formate <=> dUTP + CO2 + H2O (R11635, EC 1.1.98.6). Catalysed by ribonucleoside-triphosphate reductase (formate): nrdD (TUM17387_24540).
CTP => CMP. CTP + H2O <=> CMP + Diphosphate (R00515, EC 3.6.1.9, 3.6.1.-). Catalysed by nucleoside triphosphate diphosphatase: TUM17387_12390; nucleoside triphosphate pyrophosphatase: TUM17387_34090.
CMP => Cytosine. CMP + H2O <=> Cytosine + D-Ribose 5-phosphate (R00510, EC 3.2.2.10). Catalysed by pyrimidine/purine-5'-nucleotide nucleosidase: TUM17387_12220.
Cytidine => CMP. ATP + Cytidine <=> ADP + CMP (R00513, EC 2.7.1.48). Catalysed by uridine kinase: udk.
CMP => Cytidine. CMP + H2O <=> Cytidine + Orthophosphate (R00511, EC 3.1.3.5, 3.1.3.-). Catalysed by 5'-nucleotidase: TUM17387_26200; 5'-nucleotidase: nagD; 5'/3'-nucleotidase: surE; pyrimidine 5'-nucleotidase: yjjG; 5'-nucleotidase / UDP-sugar diphosphatase: ushA.
Cytidine => CMP. UTP + Cytidine <=> UDP + CMP (R00516). Catalysed by uridine kinase: udk.
CMP <=> CDP. ATP + CMP <=> ADP + CDP (R00512, EC 2.7.4.25). Catalysed by CMP/dCMP kinase: cmk (TUM17387_19510).
dCMP => Deoxycytidine. dCMP + H2O <=> Deoxycytidine + Orthophosphate (R01664, EC 3.1.3.5, 3.1.3.89, 3.1.3.-). Catalysed by 5'-nucleotidase: TUM17387_26200; 5'-nucleotidase: nagD; 5'/3'-nucleotidase: surE; 5'-deoxynucleotidase: TUM17387_19600; pyrimidine 5'-nucleotidase: yjjG; 5'-nucleotidase / UDP-sugar diphosphatase: ushA.
dCMP <=> dCDP. ATP + dCMP <=> ADP + dCDP (R01665, EC 2.7.4.25). Catalysed by CMP/dCMP kinase: cmk.
2'-Deoxy-5-hydroxymethylcytidine-5'-diphosphate => 2'-Deoxy-5-hydroxymethylcytidine-5'-triphosphate. 2'-Deoxy-5-hydroxymethylcytidine-5'-diphosphate + ATP <=> 2'-Deoxy-5-hydroxymethylcytidine-5'-triphosphate + ADP (R00139, EC 2.7.4.6). Catalysed by nucleoside-diphosphate kinase: ndk.
Deoxycytidine => Deoxyuridine. Deoxycytidine + H2O <=> Deoxyuridine + Ammonia (R02485, EC 3.5.4.5). Catalysed by cytidine deaminase: cdd (TUM17387_22200).
dCTP => dUTP. dCTP + H2O <=> dUTP + Ammonia (R02325, EC 3.5.4.13). Catalysed by dCTP deaminase: dcd (TUM17387_17830).
Cytidine => CMP. GTP + Cytidine <=> GDP + CMP (R00517, EC 2.7.1.48). Catalysed by uridine kinase: udk.
Cytidine => CMP. dATP + Cytidine <=> dADP + CMP (R01548). Catalysed by uridine kinase: udk.
Cytidine => Uridine. Cytidine + H2O <=> Uridine + Ammonia (R01878, EC 3.5.4.5). Catalysed by cytidine deaminase: cdd.
Cytidine => CMP. dGTP + Cytidine <=> dGDP + CMP (R02091). Catalysed by uridine kinase: udk.
Cytidine => Cytosine. Cytidine + H2O <=> Cytosine + D-Ribose (R02137, EC 3.2.2.8). Catalysed by pyrimidine-specific ribonucleoside hydrolase: rihA.
Cytidine => CMP. dCTP + Cytidine <=> dCDP + CMP (R02371). Catalysed by uridine kinase: udk.
Cytidine => CMP. dUTP + Cytidine <=> dUDP + CMP (R02372). Catalysed by uridine kinase: udk.
CTP => dCTP. CTP + Formate <=> dCTP + CO2 + H2O (R11636, EC 1.1.98.6). Catalysed by ribonucleoside-triphosphate reductase (formate): nrdD.
Pseudouridine => Pseudouridine 5'-phosphate. ATP + Pseudouridine <=> ADP + Pseudouridine 5'-phosphate (R03315, EC 2.7.1.83). Catalysed by pseudouridine kinase: TUM17387_21250.
2',3'-Cyclic UMP => 3'-UMP. 2',3'-Cyclic UMP + H2O <=> 3'-UMP (R03538, EC 3.1.4.16). Catalysed by 2',3'-cyclic-nucleotide 2'-phosphodiesterase / 3'-nucleotidase: cpdB (TUM17387_16930).
3'-UMP => Uridine. 3'-UMP + H2O <=> Uridine + Orthophosphate (R01877, EC 3.1.3.6). Catalysed by 2',3'-cyclic-nucleotide 2'-phosphodiesterase / 3'-nucleotidase: cpdB; 5'/3'-nucleotidase: surE.
2',3'-Cyclic CMP => 3'-CMP. 2',3'-Cyclic CMP + H2O <=> 3'-CMP (R03929, EC 3.1.4.16). Catalysed by 2',3'-cyclic-nucleotide 2'-phosphodiesterase / 3'-nucleotidase: cpdB.
3'-CMP => Cytidine. 3'-CMP + H2O <=> Cytidine + Orthophosphate (R02370, EC 3.1.3.6). Catalysed by 2',3'-cyclic-nucleotide 2'-phosphodiesterase / 3'-nucleotidase: cpdB; 5'/3'-nucleotidase: surE.

## Modules complete in this genome
Pyrimidine ribonucleotide biosynthesis, UMP => UDP/UTP,CDP/CTP (M00052)
Deoxyribonucleotide biosynthesis, ADP/GDP/CDP/UDP => dATP/dGTP/dCTP/dUTP (M00053)
Pyrimidine deoxyribonucleotide biosynthesis, UDP => dTTP (M00938)
